Coenzyme metabolism > chlorophyll metabolism > chlorophyll biosynthesis > magnesium-chelatase complex > component CHLD
Lolium perenne, MapMan bin assignment (PLAZA 5.0)

Identifier: 7.13.1.1.1
Parent bin: Coenzyme metabolism > chlorophyll metabolism > chlorophyll biosynthesis > magnesium-chelatase complex

Genes assigned to this bin (1):
- V3.Lp_chr4_0G2924
